Ubiquinone biosynthesis in Meyerozyma guilliermondii ATCC 6260

Class: Cofactor biosynthesis. Proteins placed by automatic annotation (unreviewed entries).

Member: 2-methoxy-6-polyprenyl-1,4-benzoquinol methylase (EC 2.1.1.201). Genes: COQ5 (PGUG_00715, A5DBR0)
  a 2-methoxy-6-(all-trans-polyprenyl)benzene-1,4-diol + S-adenosyl-L-methionine = a 5-methoxy-2-methyl-3-(all-trans-polyprenyl)benzene-1,4-diol + S-adenosyl-L-homocysteine + H(+) [RHEA:28286]
Member: 4-hydroxybenzoate polyprenyltransferase (EC 2.5.1.39). Genes: COQ2 (PGUG_01116, A5DCW1)
  an all-trans-polyprenyl diphosphate + 4-hydroxybenzoate = a 4-hydroxy-3-(all-trans-polyprenyl)benzoate + diphosphate [RHEA:44504]
Member: 3-demethoxyubiquinol 3-hydroxylase (EC 1.14.99.60). Genes: COQ7 (PGUG_00842, A5DC37)
  a 5-methoxy-2-methyl-3-(all-trans-polyprenyl)benzene-1,4-diol + AH2 + O2 = a 3-demethylubiquinol + A + H2O [RHEA:50908]
Member: 4-hydroxy-3-polyprenylbenzoate 5-hydroxylase (EC 1.14.15.45); 2-methoxy-6-polyprenylphenol 4-hydroxylase (EC 1.14.15.46). Genes: COQ6 (PGUG_05650, A5DQU9)
  a 4-hydroxy-3-(all-trans-polyprenyl)benzoate + 2 reduced [2Fe-2S]-[ferredoxin] + O2 + 2 H(+) = a 3,4-dihydroxy-5-(all-trans-polyprenyl)benzoate + 2 oxidized [2Fe-2S]-[ferredoxin] + H2O [RHEA:81195]
  a 2-methoxy-6-(all-trans-polyprenyl)phenol + 2 reduced [2Fe-2S]-[ferredoxin] + O2 + 2 H(+) = a 2-methoxy-6-(all-trans-polyprenyl)benzene-1,4-diol + 2 oxidized [2Fe-2S]-[ferredoxin] + H2O [RHEA:81183]
Other members. Genes: PGUG_02850 (A5DHU9)
